Histidine metabolism - Desulfovibrio subterraneus
KEGG pathway dsb00340
Organism: Desulfovibrio subterraneus (Prokaryotes > Bacteria > Thermodesulfobacteriota > Desulfovibrio)
Genes are placed on KEGG's reference pathway by orthology. The organism may not use every step.
Class: Metabolism > Amino acid metabolism

## Histidine biosynthesis, PRPP => histidine (module M00026, partly present)
1) 5-Phospho-alpha-D-ribose 1-diphosphate <=> 1-(5-Phospho-D-ribosyl)-ATP. 1-(5-Phospho-D-ribosyl)-ATP + Diphosphate <=> ATP + 5-Phospho-alpha-D-ribose 1-diphosphate (R01071, EC 2.4.2.17). Catalysed by ATP phosphoribosyltransferase: hisG (LN040_12335).
2) 1-(5-Phospho-D-ribosyl)-ATP => Phosphoribosyl-AMP. Reaction R04035. No gene is listed for this step.
3) Phosphoribosyl-AMP => 5-(5-Phospho-D-ribosylaminoformimino)-1-(5-phosphoribosyl)-imidazole-4-carboxamide. Phosphoribosyl-AMP + H2O <=> 5-(5-Phospho-D-ribosylaminoformimino)-1-(5-phosphoribosyl)-imidazole-4-carboxamide (R04037, EC 3.5.4.19). Catalysed by phosphoribosyl-AMP cyclohydrolase: hisI (LN040_12330).
4) 5-(5-Phospho-D-ribosylaminoformimino)-1-(5-phosphoribosyl)-imidazole-4-carboxamide <=> N-(5'-Phospho-D-1'-ribulosylformimino)-5-amino-1-(5''-phospho-D-ribosyl)-4-imidazolecarboxamide (R04640, EC 5.3.1.16). Catalysed by phosphoribosylformimino-5-aminoimidazole carboxamide ribotide isomerase: hisA (LN040_00740).
5) N-(5'-Phospho-D-1'-ribulosylformimino)-5-amino-1-(5''-phospho-D-ribosyl)-4-imidazolecarboxamide => D-erythro-1-(Imidazol-4-yl)glycerol 3-phosphate. N-(5'-Phospho-D-1'-ribulosylformimino)-5-amino-1-(5''-phospho-D-ribosyl)-4-imidazolecarboxamide + L-Glutamine <=> D-erythro-1-(Imidazol-4-yl)glycerol 3-phosphate + 1-(5'-Phosphoribosyl)-5-amino-4-imidazolecarboxamide + L-Glutamate (R04558, EC 4.3.2.10). Catalysed by imidazole glycerol-phosphate synthase subunit HisF: hisF (LN040_12520), hisF (LN040_12590); imidazole glycerol-phosphate synthase subunit HisH: hisH (LN040_12515), hisH (LN040_12585).
6) D-erythro-1-(Imidazol-4-yl)glycerol 3-phosphate => 3-(Imidazol-4-yl)-2-oxopropyl phosphate. D-erythro-1-(Imidazol-4-yl)glycerol 3-phosphate <=> 3-(Imidazol-4-yl)-2-oxopropyl phosphate + H2O (R03457, EC 4.2.1.19). Catalysed by imidazoleglycerol-phosphate dehydratase: hisB (LN040_00750).
7) 3-(Imidazol-4-yl)-2-oxopropyl phosphate <=> L-Histidinol phosphate. L-Histidinol phosphate + 2-Oxoglutarate <=> 3-(Imidazol-4-yl)-2-oxopropyl phosphate + L-Glutamate (R03243, EC 2.6.1.9). Catalysed by histidinol-phosphate aminotransferase: hisC (LN040_16990).
8) L-Histidinol phosphate => L-Histidinol. L-Histidinol phosphate + H2O <=> L-Histidinol + Orthophosphate (R03013, EC 3.1.3.15). Catalysed by histidinol-phosphatase (PHP family): LN040_04710.
9) L-Histidinol => L-Histidinal. L-Histidinol + NAD+ <=> L-Histidinal + NADH + H+ (R03012, EC 1.1.1.23). Catalysed by histidinol dehydrogenase: hisD (LN040_07380).
10) L-Histidinal => L-Histidine. L-Histidinal + H2O + NAD+ <=> L-Histidine + NADH + H+ (R01163, EC 1.1.1.23). Catalysed by histidinol dehydrogenase: hisD.
